Organism: Physcomitrium patens
Source: MapMan bin assignment (MapMan store resource 542)

Asparagine (14):
pp3c18_8240v3.1 pp3c16_17560v3.1 pp3c8_21770v3.1 pp3c16_1480v3.1 pp3c23_6900v3.1 pp3c24_13160v3.1 pp3c1_24350v3.1 pp3c10_5790v3.1 pp3c20_9560v3.1 pp3c21_12100v3.1 pp3c5_13310v3.1 pp3c14_14930v3.1 pp3c20_17620v3.1 pp3c5_22250v3.1

Acids (69):
pp3c10_12890v3.1, pp3c10_21800v3.1, pp3c10_22010v3.1, pp3c10_3520v3.1, pp3c11_18700v3.1, pp3c11_2820v3.1, pp3c11_2824v3.1, pp3c13_21770v3.1, pp3c13_22230v3.1, pp3c13_23730v3.1, pp3c13_7640v3.1, pp3c14_1450v3.1, pp3c14_21300v3.1, pp3c14_23430v3.1, pp3c15_7380v3.1, pp3c16_8500v3.1, pp3c17_20510v3.1, pp3c17_21600v3.1, pp3c18_21210v3.1, pp3c19_22360v3.1, pp3c1_20870v3.1, pp3c1_40350v3.1, pp3c1_40890v3.1, pp3c20_1550v3.1, pp3c20_22440v3.1,
pp3c20_7040v3.1, pp3c21_20900v3.1, pp3c21_360v3.1, pp3c21_3730v3.1, pp3c21_6120v3.1, pp3c22_2050v3.1, pp3c22_2520v3.1, pp3c23_16600v3.1, pp3c23_18410v3.1, pp3c23_19710v3.1, pp3c23_9570v3.1, pp3c24_17380v3.1, pp3c24_7340v3.1, pp3c24_7341v3.1, pp3c24_8340v3.1, pp3c25_5840v3.1, pp3c25_5870v3.1, pp3c26_12570v3.1, pp3c26_5320v3.1, pp3c26_7220v3.1, pp3c2_34390v3.1, pp3c3_14200v3.1, pp3c3_15010v3.1, pp3c3_29280v3.1, pp3c3_4270v3.1,
pp3c3_4430v3.1, pp3c4_28680v3.1, pp3c4_28740v3.1, pp3c5_10760v3.1, pp3c5_14900v3.1, pp3c5_15490v3.1, pp3c5_1990v3.1, pp3c5_24750v3.1, pp3c6_19060v3.1, pp3c6_3950v3.1, pp3c7_23100v3.1, pp3c8_16970v3.1, pp3c8_6230v3.1, pp3s169_110v3.1, pp3s30_940v3.1, pp3s32_520v3.1, pp3s34_420v3.1, pp3s476_12v3.1, pp3s476_16v3.1

MapMan bin: Amino acid metabolism > aspartate group amino acid biosynthesis
Identifier: 4.2
Parent bin: Amino acid metabolism
Child terms with annotated genes: Amino acid metabolism > aspartate group amino acid biosynthesis > asparagine (14); Amino acid metabolism > aspartate group amino acid biosynthesis > aspartate-derived amino acids (69)
